Protein lipoylation via endogenous pathway in Pandoraea communis

Class: Protein modification. Proteins placed by automatic annotation (unreviewed entries).

Sub-pathway: protein N(6)-(lipoyl)lysine from octanoyl-[acyl-carrier-protein]
Step 1 of 2: lipoyl(octanoyl) transferase (EC 2.3.1.181). Genes: lipB (PCO31111_00363, A0A5E4RVH2)
  octanoyl-[ACP] + L-lysyl-[protein] = N(6)-octanoyl-L-lysyl-[protein] + holo-[ACP] + H(+) [RHEA:17665]
Step 2 of 2: lipoyl synthase (EC 2.8.1.8). Genes: lipA (PCO31111_00362, A0A5E4RVF1)
  [[Fe-S] cluster scaffold protein carrying a second [4Fe-4S](2+) cluster] + N(6)-octanoyl-L-lysyl-[protein] + 2 oxidized [2Fe-2S]-[ferredoxin] + 2 S-adenosyl-L-methionine + 4 H(+) = [[Fe-S] cluster scaffold protein] + N(6)-[(R)-dihydrolipoyl]-L-lysyl-[protein] + 4 Fe(3+) + 2 hydrogen sulfide + 2 5'-deoxyadenosine + 2 L-methionine + 2 reduced [2Fe-2S]-[ferredoxin] [RHEA:16585]
